Organism: Magnolia biondii
Source: MapMan bin assignment (PLAZA 5.0)

Genes assigned to this bin (3):
- MBI14_g22130_MAGBIO
- MBI16_g23304_MAGBIO
- MBI16_g44341_MAGBIO

MapMan bin: Protein homeostasis > ubiquitin-proteasome system > 26S proteasome > 19S regulatory particle > ATPase components > regulatory component RPT2
Identifier: 19.2.5.2.1.2
Parent bin: Protein homeostasis > ubiquitin-proteasome system > 26S proteasome > 19S regulatory particle > ATPase components
